EMBL GEMs Halorhodospira halophila SL1: Transport, Outer Membrane Porin
Organism: Halorhodospira halophila SL1
53 reactions and 1 gene.
The model file names no subsystems; reactions are grouped by the subsystem or pathway that their identifiers have in BiGG, VMH, KEGG or MetaCyc, so a group may be only a fragment of its pathway.

1. 4-hydroxy-benzyl alcohol transport via diffusion (extracellular to periplasm)
   4-Hydroxy-benzyl alcohol [extracellular space] ⇌ 4-Hydroxy-benzyl alcohol [periplasm]
   Genes: WP_011814804.1

2. Acetate transport via diffusion (extracellular to periplasm)
   Acetate [extracellular space] ⇌ Acetate [periplasm]
   Genes: WP_011814804.1

3. D-alanyl-D-alanine (DalaDala) transport via diffusion (extracellular to periplasm)
   D-Alanyl-D-alanine [extracellular space] ⇌ D-Alanyl-D-alanine [periplasm]

4. L-arginine transport via diffusion (extracellular to periplasm)
   L-Arginine [extracellular space] ⇌ L-Arginine [periplasm]

5. Arsenite transport via diffusion (extracellular to periplasm)
   Arsenite [extracellular space] ⇌ Arsenite [periplasm]

6. Butyrate transport via diffusion (extracellular to periplasm)
   Butyrate (n-C4:0) [extracellular space] ⇌ Butyrate (n-C4:0) [periplasm]
   Genes: WP_011814804.1

7. Calcium (Ca+2) transport via diffusion (extracellular to periplasm), EC 3.6.3.8
   Calcium [extracellular space] ⇌ Calcium [periplasm]
   Genes: WP_011814804.1

8. Choline transport via diffusion (extracellular to periplasm)
   Choline [extracellular space] ⇌ Choline [periplasm]

9. Chloride (Cl-1) transport via diffusion (extracellular to periplasm)
   Chloride [extracellular space] ⇌ Chloride [periplasm]
   Genes: WP_011814804.1

10. CO2 transport via diffusion (extracellular to periplasm)
   CO2 [extracellular space] ⇌ CO2 [periplasm]
   Genes: WP_011814804.1

11. Cobalt (Co+2) transport via diffusion (extracellular to periplasm)
   Co2+ [extracellular space] ⇌ Co2+ [periplasm]
   Genes: WP_011814804.1

12. Copper (Cu+2) transport via diffusion (extracellular to periplasm)
   Cu2+ [extracellular space] ⇌ Cu2+ [periplasm]
   Genes: WP_011814804.1

13. D-Alanine transport via diffusion (extracellular to periplasm)
   D-Alanine [extracellular space] ⇌ D-Alanine [periplasm]

14. Decanoate transport via diffusion (extracellular to periplasm)
   Decanoate (n-C10:0) [extracellular space] ⇌ Decanoate (n-C10:0) [periplasm]

15. Ethanol transport via diffusion (extracellular to periplasm)
   Ethanol [extracellular space] ⇌ Ethanol [periplasm]
   Genes: WP_011814804.1

16. Iron (II) transport via diffusion (extracellular to periplasm)
   Fe2+ [extracellular space] ⇌ Fe2+ [periplasm]
   Genes: WP_011814804.1

17. Iron (III) transport via diffusion (extracellular to periplasm)
   Fe3+ [extracellular space] ⇌ Fe3+ [periplasm]
   Genes: WP_011814804.1

18. Formate transport via diffusion (extracellular to periplasm)
   Formate [extracellular space] ⇌ Formate [periplasm]
   Genes: WP_011814804.1

19. Glycero-3-phosphoethanolamine transport via diffusion (extracellular to periplasm)
   Sn-Glycero-3-phosphoethanolamine [extracellular space] ⇌ Sn-Glycero-3-phosphoethanolamine [periplasm]

20. D-gluconate transport via diffusion (extracellular to periplasm)
   D-Gluconate [extracellular space] ⇌ D-Gluconate [periplasm]

21. Glucose transport via diffusion (extracellular to periplasm)
   D-Glucose [extracellular space] ⇌ D-Glucose [periplasm]

22. D-glucuronat transport via diffusion (extracellular to periplasm)
   D-Glucuronate [extracellular space] ⇌ D-Glucuronate [periplasm]
   Genes: WP_011814804.1

23. Glycerol transport via diffusion (extracellular to periplasm)
   Glycerol [extracellular space] ⇌ Glycerol [periplasm]
   Genes: WP_011814804.1

24. H2O transport via diffusion (extracellular to periplasm)
   H2O [extracellular space] ⇌ H2O [periplasm]
   Genes: WP_011814804.1 (can also be spontaneous)

25. H2s transport via diffusion (extracellular to periplasm)
   Hydrogen sulfide [extracellular space] ⇌ Hydrogen sulfide [periplasm]

26. Hydrogen transport via diffusion (extracellular to periplasm)
   H2 [extracellular space] ⇌ H2 [periplasm]
   Genes: WP_011814804.1

27. Proton transport via diffusion (extracellular to periplasm)
   H+ [extracellular space] ⇌ H+ [periplasm]
   Genes: WP_011814804.1

28. Hexanoate transport via diffusion (extracellular to periplasm)
   Hexanoate (n-C6:0) [extracellular space] ⇌ Hexanoate (n-C6:0) [periplasm]

29. Hypoxanthine transport via diffusion (extracellular to periplasm)
   Hypoxanthine [extracellular space] ⇌ Hypoxanthine [periplasm]
   Genes: WP_011814804.1

30. L-isoleucine transport via diffusion (extracellular to periplasm)
   L-Isoleucine [extracellular space] ⇌ L-Isoleucine [periplasm]
   Genes: WP_011814804.1

31. Potassium transport via diffusion (extracellular to periplasm)
   Potassium [extracellular space] ⇌ Potassium [periplasm]
   Genes: WP_011814804.1

32. L-leucine transport via diffusion (extracellular to periplasm)
   L-Leucine [extracellular space] ⇌ L-Leucine [periplasm]
   Genes: WP_011814804.1

33. Methanol transport via diffusion (extracellular to periplasm)
   Methanol [extracellular space] ⇌ Methanol [periplasm]
   Genes: WP_011814804.1

34. Magnesium (Mg+2) transport via diffusion (extracellular to periplasm)
   Magnesium [extracellular space] ⇌ Magnesium [periplasm]
   Genes: WP_011814804.1

35. Manganese (Mn+2) transport via diffusion (extracellular to periplasm)
   Mn2+ [extracellular space] ⇌ Mn2+ [periplasm]
   Genes: WP_011814804.1

36. Molybdate transport via diffusion (extracellular to periplasm)
   Molybdate [extracellular space] ⇌ Molybdate [periplasm]
   Genes: WP_011814804.1

37. Methanesulfonate transport via diffusion (extracellular to periplasm)
   Methanesulfonate [extracellular space] ⇌ Methanesulfonate [periplasm]
   Genes: WP_011814804.1

38. Nitrious oxide transport via diffusion (extracellular to periplasm)
   Nitrous oxide [extracellular space] ⇌ Nitrous oxide [periplasm]

39. Sodium transport via diffusion (extracellular to periplasm)
   Sodium [extracellular space] ⇌ Sodium [periplasm]
   Genes: WP_011814804.1

40. Ammonia transport via diffusion (extracellular to periplasm)
   Ammonium [extracellular space] ⇌ Ammonium [periplasm]
   Genes: WP_011814804.1 (can also be spontaneous)

41. Nickel transport via diffusion (extracellular to periplasm)
   Nickel [extracellular space] ⇌ Nickel [periplasm]
   Genes: WP_011814804.1

42. Nitrite transport via diffusion (extracellular to periplasm)
   Nitrite [extracellular space] ⇌ Nitrite [periplasm]
   Genes: WP_011814804.1

43. Nitrate transport via diffusion (extracellular to periplasm)
   Nitrate [extracellular space] ⇌ Nitrate [periplasm]
   Genes: WP_011814804.1

44. Octanoate transport via diffusion (extracellular to periplasm)
   Octanoate (n-C8:0) [extracellular space] ⇌ Octanoate (n-C8:0) [periplasm]

45. Phosphate transport via diffusion (extracellular to periplasm)
   Phosphate [extracellular space] ⇌ Phosphate [periplasm]
   Genes: WP_011814804.1

46. Propionate transport via diffusion
   Propionate (n-C3:0) [extracellular space] ⇌ Propionate (n-C3:0) [periplasm]
   Genes: WP_011814804.1

47. L-Prolinylglycine transport via diffusion (extracellular to periplasm)
   L-Prolinylglycine [extracellular space] ⇌ L-Prolinylglycine [periplasm]

48. Pyruvate transport via diffusion (extracellular to periplasm)
   Pyruvate [extracellular space] ⇌ Pyruvate [periplasm]
   Genes: WP_011814804.1

49. Sulfite transport via diffusion (extracellular to periplasm)
   Sulfite [extracellular space] ⇌ Sulfite [periplasm]
   Genes: WP_011814804.1

50. Sulfate transport via diffusion (extracellular to periplasm)
   Sulfate [extracellular space] ⇌ Sulfate [periplasm]
   Genes: WP_011814804.1

51. D-tartrate transport via diffusion (extracellular to periplasm)
   D-tartrate [extracellular space] ⇌ D-tartrate [periplasm]

52. Thiosulfate transport via diffusion (extracellular to periplasm)
   Thiosulfate [extracellular space] ⇌ Thiosulfate [periplasm]
   Genes: WP_011814804.1

53. Zinc (Zn+2) transport via diffusion (extracellular to periplasm)
   Zinc [extracellular space] ⇌ Zinc [periplasm]
   Genes: WP_011814804.1